EMBL GEMs Arthrospira platensis NIES 39: Cell Envelope Biosynthesis
Organism: Arthrospira platensis NIES 39
95 reactions and 38 genes.
The model file names no subsystems; reactions are grouped by the subsystem or pathway that their identifiers have in BiGG, VMH, KEGG or MetaCyc, so a group may be only a fragment of its pathway.

1. 3-oxoacyl-[acyl-carrier-protein] reductase (n-C4:0) (3OAR40), EC 1.1.1.100
   Acetoacetyl-ACP + H+ + Nicotinamide adenine dinucleotide phosphate - reduced <=> (3R)-3-Hydroxyacyl-[acyl-carrier protein] + Nicotinamide adenine dinucleotide phosphate  (cytosol)
   Genes: WP_014276372.1 or WP_014276662.1 or WP_014276846.1

2. 3-hydroxyacyl-[acyl-carrier-protein] dehydratase (n-C4:0) (3HAD40), EC 4.2.1.58
   (3R)-3-Hydroxyacyl-[acyl-carrier protein] => But-2-enoyl-[acyl-carrier protein] + H2O  (cytosol)
   Genes: WP_006617112.1

3. Enoyl-[acyl-carrier-protein] reductase (NADPH) (n-C4:0) (EAR40y), EC 2.3.1.86
   But-2-enoyl-[acyl-carrier protein] + H+ + Nicotinamide adenine dinucleotide phosphate - reduced => Butyryl-ACP (n-C4:0ACP) + Nicotinamide adenine dinucleotide phosphate  (cytosol)
   Genes: WP_006617541.1

4. 3-oxoacyl-[acyl-carrier-protein] synthase (n-C6:0) (3OAS60), EC 2.3.1.86
   Butyryl-ACP (n-C4:0ACP) + H+ + Malonyl-[acyl-carrier protein] => 3-Oxohexanoyl-[acyl-carrier protein] + Acyl carrier protein + CO2  (cytosol)
   Genes: WP_014275681.1 or WP_014277471.1

5. 3-oxoacyl-[acyl-carrier-protein] reductase (n-C6:0) (3OAR60), EC 2.3.1.86
   3-Oxohexanoyl-[acyl-carrier protein] + H+ + Nicotinamide adenine dinucleotide phosphate - reduced <=> (R)-3-Hydroxyhexanoyl-[acyl-carrier protein] + Nicotinamide adenine dinucleotide phosphate  (cytosol)
   Genes: WP_014276372.1 or WP_014276662.1 or WP_014276846.1

6. 3-hydroxyacyl-[acyl-carrier-protein] dehydratase (n-C6:0) (3HAD60), EC 4.2.1.59
   (R)-3-Hydroxyhexanoyl-[acyl-carrier protein] => H2O + Trans-Hex-2-enoyl-[acyl-carrier protein]  (cytosol)
   Genes: WP_006617112.1

7. Enoyl-[acyl-carrier-protein] reductase (NADPH) (n-C6:0) (EAR60y), EC 2.3.1.86
   H+ + Nicotinamide adenine dinucleotide phosphate - reduced + Trans-Hex-2-enoyl-[acyl-carrier protein] => Hexanoyl-ACP (n-C6:0ACP) + Nicotinamide adenine dinucleotide phosphate  (cytosol)
   Genes: WP_006617541.1

8. 3-oxoacyl-[acyl-carrier-protein] synthase (n-C8:0) (3OAS80), EC 2.3.1.86
   H+ + Hexanoyl-ACP (n-C6:0ACP) + Malonyl-[acyl-carrier protein] => 3-Oxooctanoyl-[acyl-carrier protein] + Acyl carrier protein + CO2  (cytosol)
   Genes: WP_014275681.1 or WP_014277471.1

9. 3-oxoacyl-[acyl-carrier-protein] reductase (n-C8:0) (3OAR80), EC 2.3.1.86
   3-Oxooctanoyl-[acyl-carrier protein] + H+ + Nicotinamide adenine dinucleotide phosphate - reduced <=> (R)-3-Hydroxyoctanoyl-[acyl-carrier protein] + Nicotinamide adenine dinucleotide phosphate  (cytosol)
   Genes: WP_014276372.1 or WP_014276662.1 or WP_014276846.1

10. 3-hydroxyacyl-[acyl-carrier-protein] dehydratase (n-C8:0) (3HAD80), EC 4.2.1.59
   (R)-3-Hydroxyoctanoyl-[acyl-carrier protein] => H2O + Trans-Oct-2-enoyl-[acyl-carrier protein]  (cytosol)
   Genes: WP_006617112.1

11. Enoyl-[acyl-carrier-protein] reductase (NADPH) (n-C8:0) (EAR80y), EC 2.3.1.86
   H+ + Nicotinamide adenine dinucleotide phosphate - reduced + Trans-Oct-2-enoyl-[acyl-carrier protein] => Nicotinamide adenine dinucleotide phosphate + Octanoyl-ACP (n-C8:0ACP)  (cytosol)
   Genes: WP_006617541.1

12. 3-oxoacyl-[acyl-carrier-protein] synthase (n-C10:0) (3OAS100), EC 2.3.1.86
   H+ + Malonyl-[acyl-carrier protein] + Octanoyl-ACP (n-C8:0ACP) => 3-Oxodecanoyl-[acyl-carrier protein] + Acyl carrier protein + CO2  (cytosol)
   Genes: WP_014275681.1 or WP_014277471.1

13. 3-oxoacyl-[acyl-carrier-protein] reductase (n-C10:0) (3OAR100), EC 2.3.1.86
   3-Oxodecanoyl-[acyl-carrier protein] + H+ + Nicotinamide adenine dinucleotide phosphate - reduced <=> (R)-3-Hydroxydecanoyl-[acyl-carrier protein] + Nicotinamide adenine dinucleotide phosphate  (cytosol)
   Genes: WP_014276372.1 or WP_014276662.1 or WP_014276846.1

14. 3-hydroxyacyl-[acyl-carrier-protein] dehydratase (n-C10:0) (3HAD100), EC 4.2.1.59
   (R)-3-Hydroxydecanoyl-[acyl-carrier protein] => H2O + Trans-Dec-2-enoyl-[acyl-carrier protein]  (cytosol)
   Genes: WP_006617112.1

15. Enoyl-[acyl-carrier-protein] reductase (NADPH) (n-C10:0) (EAR100y), EC 2.3.1.86
   H+ + Nicotinamide adenine dinucleotide phosphate - reduced + Trans-Dec-2-enoyl-[acyl-carrier protein] => Decanoyl-ACP (n-C10:0ACP) + Nicotinamide adenine dinucleotide phosphate  (cytosol)
   Genes: WP_006617541.1

16. 3-oxoacyl-[acyl-carrier-protein] synthase (n-C12:0) (3OAS120), EC 2.3.1.86
   Decanoyl-ACP (n-C10:0ACP) + H+ + Malonyl-[acyl-carrier protein] => 3-Oxododecanoyl-[acyl-carrier protein] + Acyl carrier protein + CO2  (cytosol)
   Genes: WP_014275681.1 or WP_014277471.1

17. 3-oxoacyl-[acyl-carrier-protein] reductase (n-C12:0) (3OAR120), EC 2.3.1.86
   3-Oxododecanoyl-[acyl-carrier protein] + H+ + Nicotinamide adenine dinucleotide phosphate - reduced <=> (R)-3-Hydroxydodecanoyl-[acyl-carrier protein] + Nicotinamide adenine dinucleotide phosphate  (cytosol)
   Genes: WP_014276372.1 or WP_014276662.1 or WP_014276846.1

18. 3-hydroxyacyl-[acyl-carrier-protein] dehydratase (n-C12:0) (3HAD120), EC 4.2.1.59
   (R)-3-Hydroxydodecanoyl-[acyl-carrier protein] => H2O + Trans-Dodec-2-enoyl-[acyl-carrier protein]  (cytosol)
   Genes: WP_006617112.1

19. Enoyl-[acyl-carrier-protein] reductase (NADPH) (n-C12:0) (EAR120y), EC 2.3.1.86
   H+ + Nicotinamide adenine dinucleotide phosphate - reduced + Trans-Dodec-2-enoyl-[acyl-carrier protein] => Dodecanoyl-ACP (n-C12:0ACP) + Nicotinamide adenine dinucleotide phosphate  (cytosol)
   Genes: WP_006617541.1

20. 3-oxoacyl-[acyl-carrier-protein] synthase (n-C14:0) (3OAS140), EC 2.3.1.86
   Dodecanoyl-ACP (n-C12:0ACP) + H+ + Malonyl-[acyl-carrier protein] => 3-Oxotetradecanoyl-[acyl-carrier protein] + Acyl carrier protein + CO2  (cytosol)
   Genes: WP_014275681.1 or WP_014277471.1

21. 3-oxoacyl-[acyl-carrier-protein] reductase (n-C14:0) (3OAR140), EC 2.3.1.86
   3-Oxotetradecanoyl-[acyl-carrier protein] + H+ + Nicotinamide adenine dinucleotide phosphate - reduced <=> (R)-3-Hydroxytetradecanoyl-[acyl-carrier protein] + Nicotinamide adenine dinucleotide phosphate  (cytosol)
   Genes: WP_014276372.1 or WP_014276662.1 or WP_014276846.1

22. 3-hydroxyacyl-[acyl-carrier-protein] dehydratase (n-C14:0) (3HAD140), EC 4.2.1.59
   (R)-3-Hydroxytetradecanoyl-[acyl-carrier protein] => H2O + Trans-Tetradec-2-enoyl-[acyl-carrier protein]  (cytosol)
   Genes: WP_006617112.1

23. Enoyl-[acyl-carrier-protein] reductase (NADPH) (n-C14:0) (EAR140y), EC 2.3.1.86
   H+ + Nicotinamide adenine dinucleotide phosphate - reduced + Trans-Tetradec-2-enoyl-[acyl-carrier protein] => Myristoyl-ACP (n-C14:0ACP) + Nicotinamide adenine dinucleotide phosphate  (cytosol)
   Genes: WP_006617541.1

24. 3-oxoacyl-[acyl-carrier-protein] synthase (n-C16:0) (3OAS160), EC 2.3.1.86
   H+ + Malonyl-[acyl-carrier protein] + Myristoyl-ACP (n-C14:0ACP) => 3-Oxohexadecanoyl-[acyl-carrier protein] + Acyl carrier protein + CO2  (cytosol)
   Genes: WP_014275681.1 or WP_014277471.1

25. 3-oxoacyl-[acyl-carrier-protein] reductase (n-C16:0) (3OAR160), EC 2.3.1.86
   3-Oxohexadecanoyl-[acyl-carrier protein] + H+ + Nicotinamide adenine dinucleotide phosphate - reduced <=> R-3-hydroxypalmitoyl-[acyl-carrier protein] + Nicotinamide adenine dinucleotide phosphate  (cytosol)
   Genes: WP_014276372.1 or WP_014276662.1 or WP_014276846.1

26. 3-hydroxyacyl-[acyl-carrier-protein] dehydratase (n-C16:0) (3HAD160), EC 4.2.1.59
   R-3-hydroxypalmitoyl-[acyl-carrier protein] => H2O + Trans-Hexadec-2-enoyl-[acyl-carrier protein]  (cytosol)
   Genes: WP_006617112.1

27. Enoyl-[acyl-carrier-protein] reductase (NADPH) (n-C16:0) (EAR160y), EC 1.3.1.10
   H+ + Nicotinamide adenine dinucleotide phosphate - reduced + Trans-Hexadec-2-enoyl-[acyl-carrier protein] => Nicotinamide adenine dinucleotide phosphate + Palmitoyl-ACP (n-C16:0ACP)  (cytosol)
   Genes: WP_006617541.1

28. 3-oxoacyl-[acyl-carrier-protein] synthase (n-C18:0) (3OAS180), EC 2.3.1.41
   H+ + Malonyl-[acyl-carrier protein] + Palmitoyl-ACP (n-C16:0ACP) => 3-Oxooctadecanoyl-[acyl-carrier protein] + Acyl carrier protein + CO2  (cytosol)
   Genes: WP_014275681.1 or WP_014277471.1

29. 3-oxoacyl-[acyl-carrier-protein] reductase (n-C18:0) (3OAR180), EC 1.1.1.100
   3-Oxooctadecanoyl-[acyl-carrier protein] + H+ + Nicotinamide adenine dinucleotide phosphate - reduced <=> (R)-3-Hydroxyoctadecanoyl-[acyl-carrier protein] + Nicotinamide adenine dinucleotide phosphate  (cytosol)
   Genes: WP_014276372.1 or WP_014276662.1 or WP_014276846.1

30. 3-hydroxyacyl-[acyl-carrier-protein] dehydratase (n-C18:0) (3HAD180), EC 4.2.1.61
   (R)-3-Hydroxyoctadecanoyl-[acyl-carrier protein] => H2O + Trans-octadec-2-enoyl-[acyl-carrier protein]  (cytosol)
   Genes: WP_006617112.1

31. Enoyl-[acyl-carrier-protein] reductase (NADPH) (n-C18:0) (EAR180y), EC 1.3.1.10
   H+ + Nicotinamide adenine dinucleotide phosphate - reduced + Trans-octadec-2-enoyl-[acyl-carrier protein] => Nicotinamide adenine dinucleotide phosphate + Octadecanoyl-ACP (n-C18:0ACP)  (cytosol)
   Genes: WP_006617541.1

32. Acyl-[acyl-carrier-protein] synthetase (n-C14:0) (AACPS1), EC 6.2.1.20
   Acyl carrier protein + ATP + Tetradecanoate (n-C14:0) => AMP + Myristoyl-ACP (n-C14:0ACP) + Diphosphate  (cytosol)
   Genes: WP_006618747.1

33. Acyl-[acyl-carrier-protein] synthetase  (n-C14:1) (AACPS2), EC 6.2.1.20
   Acyl carrier protein + ATP + Tetradecenoate (n-C14:1) => AMP + Diphosphate + Cis-tetradec-7-enoyl-[acyl-carrier protein] (n-C14:1)  (cytosol)
   Genes: WP_006618747.1

34. 3-oxoacyl-[acyl-carrier-protein] synthase (n-C16:1) (3OAS161), EC 2.3.1.41
   H+ + Malonyl-[acyl-carrier protein] + Cis-tetradec-7-enoyl-[acyl-carrier protein] (n-C14:1) => 3-oxo-cis-palm-9-eoyl-[acyl-carrier protein] + Acyl carrier protein + CO2  (cytosol)
   Genes: WP_014275681.1 or WP_014277471.1

35. 3-oxoacyl-[acyl-carrier-protein] reductase (n-C16:1) (3OAR161), EC 1.1.1.100
   3-oxo-cis-palm-9-eoyl-[acyl-carrier protein] + H+ + Nicotinamide adenine dinucleotide phosphate - reduced => (R)-3-hydroxy-cis-palm-9-eoyl-[acyl-carrier protein] + Nicotinamide adenine dinucleotide phosphate  (cytosol)
   Genes: WP_014276372.1 or WP_014276662.1 or WP_014276846.1

36. 3-hydroxyacyl-[acyl-carrier-protein] dehydratase (n-C16:1) (3HAD161), EC 4.2.1.61
   (R)-3-hydroxy-cis-palm-9-eoyl-[acyl-carrier protein] => H2O + Trans-3-cis-9-palmitoleoyl-[acyl-carrier protein]  (cytosol)
   Genes: WP_006617112.1

37. Enoyl-[acyl-carrier-protein] reductase (NADPH) (n-C16:1) (EAR161y), EC 1.3.1.10
   H+ + Nicotinamide adenine dinucleotide phosphate - reduced + Trans-3-cis-9-palmitoleoyl-[acyl-carrier protein] => Cis-hexadec-9-enoyl-[acyl-carrier protein] (n-C16:1) + Nicotinamide adenine dinucleotide phosphate  (cytosol)
   Genes: WP_006617541.1

38. 3-oxoacyl-[acyl-carrier-protein] synthase (n-C18:1) (3OAS181), EC 2.3.1.179
   H+ + Cis-hexadec-9-enoyl-[acyl-carrier protein] (n-C16:1) + Malonyl-[acyl-carrier protein] => 3-oxo-cis-vacc-11-enoyl-[acyl-carrier protein] + Acyl carrier protein + CO2  (cytosol)
   Genes: WP_014275681.1 or WP_014277471.1

39. 3-oxoacyl-[acyl-carrier-protein] reductase (n-C18:1) (3OAR181), EC 1.1.1.100
   3-oxo-cis-vacc-11-enoyl-[acyl-carrier protein] + H+ + Nicotinamide adenine dinucleotide phosphate - reduced => (R)-3-hydroxy-cis-vacc-11-enoyl-[acyl-carrier protein] + Nicotinamide adenine dinucleotide phosphate  (cytosol)
   Genes: WP_014276372.1 or WP_014276662.1 or WP_014276846.1

40. 3-hydroxyacyl-[acyl-carrier-protein] dehydratase (n-C18:1) (3HAD181), EC 4.2.1.61
   (R)-3-hydroxy-cis-vacc-11-enoyl-[acyl-carrier protein] => H2O + Trans-3-cis-11-vacceoyl-[acyl-carrier protein]  (cytosol)
   Genes: WP_006617112.1

41. Enoyl-[acyl-carrier-protein] reductase (NADPH) (n-C18:1) (EAR181y), EC 1.3.1.10
   H+ + Nicotinamide adenine dinucleotide phosphate - reduced + Trans-3-cis-11-vacceoyl-[acyl-carrier protein] => Nicotinamide adenine dinucleotide phosphate + Cis-octadec-11-enoyl-[acyl-carrier protein] (n-C18:1)  (cytosol)
   Genes: WP_006617541.1

42. Acyl-[acyl-carrier-protein] synthetase  (n-C16:0) (AACPS3), EC 6.2.1.20
   Acyl carrier protein + ATP + Hexadecanoate (n-C16:0) => AMP + Palmitoyl-ACP (n-C16:0ACP) + Diphosphate  (cytosol)
   Genes: WP_006618747.1

43. Acyl-[acyl-carrier-protein] synthetase  (n-C16:1) (AACPS4)
   Acyl carrier protein + ATP + Hexadecenoate (n-C16:1) => AMP + Cis-hexadec-9-enoyl-[acyl-carrier protein] (n-C16:1) + Diphosphate  (cytosol)
   Genes: WP_006618747.1

44. Acyl-[acyl-carrier-protein] synthetase  (n-C18:1) (AACPS5)
   Acyl carrier protein + ATP + Octadecenoate (n-C18:1) => AMP + Cis-octadec-11-enoyl-[acyl-carrier protein] (n-C18:1) + Diphosphate  (cytosol)
   Genes: WP_006618747.1

45. Acyl-[acyl-carrier-protein] synthetase  (n-C18:0) (AACPS6), EC 6.2.1.20
   Acyl carrier protein + ATP + Octadecanoate (n-C18:0) => AMP + Octadecanoyl-ACP (n-C18:0ACP) + Diphosphate  (cytosol)
   Genes: WP_006618747.1

46. Acyl-[acyl-carrier-protein] synthetase  (n-C12:0) (AACPS7), EC 6.2.1.
   Acyl carrier protein + ATP + Dodecanoate (n-C12:0) => AMP + Dodecanoyl-ACP (n-C12:0ACP) + Diphosphate  (cytosol)
   Genes: WP_006618747.1

47. Acyl-[acyl-carrier-protein] synthetase  (n-C10:0) (AACPS8), EC 6.2.1.20
   Acyl carrier protein + ATP + Decanoate (n-C10:0) => AMP + Decanoyl-ACP (n-C10:0ACP) + Diphosphate  (cytosol)
   Genes: WP_006618747.1

48. Fatty-acyl-ACP hydrolase (FA100ACPHi), EC 3.1.2.21
   Decanoyl-ACP (n-C10:0ACP) + H2O => Acyl carrier protein + Decanoate (n-C10:0) + H+  (cytosol)

49. Acyl-[acyl-carrier-protein] synthetase  (n-C8:0) (AACPS9), EC 6.2.1.
   Acyl carrier protein + ATP + Octanoate (n-C8:0) => AMP + Octanoyl-ACP (n-C8:0ACP) + Diphosphate  (cytosol)
   Genes: WP_006618747.1

50. Fatty-acyl-ACP hydrolase (FA80ACPHi), EC 3.1.2.21
   H2O + Octanoyl-ACP (n-C8:0ACP) => Acyl carrier protein + H+ + Octanoate (n-C8:0)  (cytosol)

51. Trans-2-decenoyl-ACP isomerase (T2DECAI)
   Trans-Dec-2-enoyl-[acyl-carrier protein] <=> Cis-dec-3-enoyl-[acyl-carrier protein] (n-C10:1)  (cytosol)

52. 3-oxoacyl-[acyl-carrier-protein] synthase (n-C12:1) (3OAS121), EC 2.3.1.41
   Cis-dec-3-enoyl-[acyl-carrier protein] (n-C10:1) + H+ + Malonyl-[acyl-carrier protein] => 3-oxo-cis-dodec-5-enoyl-[acyl-carrier protein] + Acyl carrier protein + CO2  (cytosol)
   Genes: WP_014275681.1 or WP_014277471.1

53. 3-oxoacyl-[acyl-carrier-protein] reductase (n-C12:1) (3OAR121), EC 1.1.1.100
   3-oxo-cis-dodec-5-enoyl-[acyl-carrier protein] + H+ + Nicotinamide adenine dinucleotide phosphate - reduced => (R)-3-hydroxy-cis-dodec-5-enoyl-[acyl-carrier protein] + Nicotinamide adenine dinucleotide phosphate  (cytosol)
   Genes: WP_014276372.1 or WP_014276662.1 or WP_014276846.1

54. 3-hydroxyacyl-[acyl-carrier-protein] dehydratase (n-C12:1) (3HAD121), EC 4.2.1.61
   (R)-3-hydroxy-cis-dodec-5-enoyl-[acyl-carrier protein] => H2O + Trans-3-cis-5-dodecenoyl-[acyl-carrier protein]  (cytosol)
   Genes: WP_006617112.1

55. Enoyl-[acyl-carrier-protein] reductase (NADPH) (n-C12:1) (EAR121y), EC 1.3.1.10
   H+ + Nicotinamide adenine dinucleotide phosphate - reduced + Trans-3-cis-5-dodecenoyl-[acyl-carrier protein] => Cis-dodec-5-enoyl-[acyl-carrier protein] (n-C12:1) + Nicotinamide adenine dinucleotide phosphate  (cytosol)
   Genes: WP_006617541.1

56. 3-oxoacyl-[acyl-carrier-protein] synthase (n-C14:1) (3OAS141), EC 2.3.1.41
   Cis-dodec-5-enoyl-[acyl-carrier protein] (n-C12:1) + H+ + Malonyl-[acyl-carrier protein] => 3-oxo-cis-myristol-7-eoyl-[acyl-carrier protein] + Acyl carrier protein + CO2  (cytosol)
   Genes: WP_014275681.1 or WP_014277471.1

57. 3-oxoacyl-[acyl-carrier-protein] reductase (n-C14:1) (3OAR141), EC 1.1.1.100
   3-oxo-cis-myristol-7-eoyl-[acyl-carrier protein] + H+ + Nicotinamide adenine dinucleotide phosphate - reduced => (R)-3-hydroxy-cis-myristol-7-eoyl-[acyl-carrier protein] + Nicotinamide adenine dinucleotide phosphate  (cytosol)
   Genes: WP_014276372.1 or WP_014276662.1 or WP_014276846.1

58. 3-hydroxyacyl-[acyl-carrier-protein] dehydratase (n-C14:1) (3HAD141), EC 4.2.1.61
   (R)-3-hydroxy-cis-myristol-7-eoyl-[acyl-carrier protein] => H2O + Trans-3-cis-7-myristoleoyl-[acyl-carrier protein]  (cytosol)
   Genes: WP_006617112.1

59. Enoyl-[acyl-carrier-protein] reductase (NADPH) (n-C14:1) (EAR141y), EC 1.3.1.10
   H+ + Nicotinamide adenine dinucleotide phosphate - reduced + Trans-3-cis-7-myristoleoyl-[acyl-carrier protein] => Nicotinamide adenine dinucleotide phosphate + Cis-tetradec-7-enoyl-[acyl-carrier protein] (n-C14:1)  (cytosol)
   Genes: WP_006617541.1

60. D-alanine-D-alanine ligase (reversible) (ALAALAr), EC 6.3.2.4
   2 D-Alanine + ATP <=> ADP + D-Alanyl-D-alanine + H+ + Phosphate  (cytosol)
   Genes: WP_006617436.1

61. UDP-N-acetylmuramoyl-L-alanyl-D-glutamyl-meso-2,6-diaminopimeloyl-D-alanyl-D-alanine synthetase (UGMDDS), EC 6.3.2.10
   D-Alanyl-D-alanine + ATP + UDP-N-acetylmuramoyl-L-alanyl-D-gamma-glutamyl-meso-2,6-diaminopimelate => ADP + H+ + Phosphate + UDP-N-acetylmuramoyl-L-alanyl-D-glutamyl-meso-2,6-diaminopimeloyl-D-alanyl-D-alanine  (cytosol)
   Genes: WP_014274588.1

62. Phospho-N-acetylmuramoyl-pentapeptide-transferase (meso-2,6-diaminopimelate) (PAPPT3), EC 2.7.8.13
   Undecaprenyl phosphate + UDP-N-acetylmuramoyl-L-alanyl-D-glutamyl-meso-2,6-diaminopimeloyl-D-alanyl-D-alanine => Undecaprenyl-diphospho-N-acetylmuramoyl-L-alanyl-D-glutamyl-meso-2,6-diaminopimeloyl-D-alanyl-D-alanine + UMP  (cytosol)
   Genes: WP_035737650.1

63. UDP-N-acetylglucosamine-N-acetylmuramyl-(pentapeptide)pyrophosphoryl-undecaprenol N-acetylglucosamine transferase (UAGPT3), EC 2.4.1.227
   UDP-N-acetyl-D-glucosamine + Undecaprenyl-diphospho-N-acetylmuramoyl-L-alanyl-D-glutamyl-meso-2,6-diaminopimeloyl-D-alanyl-D-alanine => H+ + Undecaprenyl-diphospho-N-acetylmuramoyl-(N-acetylglucosamine)-L-ala-D-glu-meso-2,6-diaminopimeloyl-D-ala-D-ala + UDP  (cytosol)
   Genes: WP_006617642.1

64. Fatty-acid-CoA thioesterase (tetradecanoate) (FACOAE140), EC 3.1.2.2
   H2O + Tetradecanoyl-CoA (n-C14:0CoA) => Coenzyme A + H+ + Tetradecanoate (n-C14:0)  (cytosol)

65. Fatty-acid-CoA thioesterase (hexadecanoate) (FACOAE160), EC 3.1.2.22
   H2O + Palmitoyl-CoA (n-C16:0CoA) => Coenzyme A + H+ + Hexadecanoate (n-C16:0)  (cytosol)

66. Fatty-acid-CoA thioesterase (octadecanoate) (FACOAE180), EC 3.1.2.2
   H2O + Stearoyl-CoA (n-C18:0CoA) => Coenzyme A + H+ + Octadecanoate (n-C18:0)  (cytosol)

67. Fatty-acid-CoA thioesterase (octadecenoate) (FACOAE181)
   H2O + Octadecenoyl-CoA (n-C18:1CoA) => Coenzyme A + H+ + Octadecenoate (n-C18:1)  (cytosol)

68. Fatty-acid-CoA thioesterase (octanoate) (FACOAE80)
   H2O + Octanoyl-CoA (n-C8:0CoA) => Coenzyme A + H+ + Octanoate (n-C8:0)  (cytosol)

69. Fatty-acid-CoA ligase (hexadecenoate transport via vectoral Co-A coupling) (FACOAL161t2pp)
   ATP [cytosol] + Coenzyme A [cytosol] + H+ [periplasm] + Hexadecenoate (n-C16:1) [periplasm] => AMP [cytosol] + H+ [cytosol] + Hexadecenoyl-CoA (n-C16:1CoA) [cytosol] + Diphosphate [cytosol]

70. Fatty-acid-CoA thioesterase (hexadecenoate) (FACOAE161)
   H2O + Hexadecenoyl-CoA (n-C16:1CoA) => Coenzyme A + H+ + Hexadecenoate (n-C16:1)  (cytosol)

71. Glucosamine-1-phosphate N-acetyltransferase (G1PACT), EC 2.3.1.157
   Acetyl-CoA + D-Glucosamine 1-phosphate => N-Acetyl-D-glucosamine 1-phosphate + Coenzyme A + H+  (cytosol)
   Genes: WP_006618474.1

72. UDP-N-acetylglucosamine diphosphorylase (UAGDP), EC 2.7.7.23
   N-Acetyl-D-glucosamine 1-phosphate + H+ + UTP => Diphosphate + UDP-N-acetyl-D-glucosamine  (cytosol)
   Genes: WP_006618474.1

73. UDP-N-acetylglucosamine 1-carboxyvinyltransferase (UAGCVT), EC 2.5.1.7
   Phosphoenolpyruvate + UDP-N-acetyl-D-glucosamine => Phosphate + UDP-N-acetyl-3-O-(1-carboxyvinyl)-D-glucosamine  (cytosol)
   Genes: WP_006616197.1

74. UDP-N-acetylenolpyruvoylglucosamine reductase (UAPGR), EC 1.3.1.98
   H+ + Nicotinamide adenine dinucleotide phosphate - reduced + UDP-N-acetyl-3-O-(1-carboxyvinyl)-D-glucosamine => Nicotinamide adenine dinucleotide phosphate + UDP-N-acetylmuramate  (cytosol)
   Genes: WP_014274524.1

75. UDP-N-acetylmuramoyl-L-alanine synthetase (UAMAS), EC 6.3.2.8
   L-Alanine + ATP + UDP-N-acetylmuramate => ADP + H+ + Phosphate + UDP-N-acetylmuramoyl-L-alanine  (cytosol)
   Genes: WP_006619929.1

76. UDP-N-acetylmuramoyl-L-alanyl-D-glutamate synthetase (UAMAGS), EC 6.3.2.9
   ATP + D-Glutamate + UDP-N-acetylmuramoyl-L-alanine => ADP + H+ + Phosphate + UDP-N-acetylmuramoyl-L-alanyl-D-glutamate  (cytosol)
   Genes: WP_014276343.1

77. UDP-N-acetylmuramoyl-L-alanyl-D-glutamyl-meso-2,6-diaminopimelate synthetase (UAAGDS), EC 6.3.2.13
   Meso-2,6-Diaminoheptanedioate + ATP + UDP-N-acetylmuramoyl-L-alanyl-D-glutamate => ADP + H+ + Phosphate + UDP-N-acetylmuramoyl-L-alanyl-D-gamma-glutamyl-meso-2,6-diaminopimelate  (cytosol)
   Genes: WP_014277151.1

78. Alpha-D-glucose cytidylyltransferase (G1PCTYT), EC 2.7.7.33
   CTP + D-Glucose 1-phosphate + H+ <=> Diphosphate + CDP-glucose  (cytosol)
   Genes: WP_014274706.1

79. CDP glucose 4 6 dehydratase (CDPGLC46DH), EC 4.2.1.45
   CDP-glucose => H2O + CDP-4-dehydro-6-deoxy-D-glucose  (cytosol)

80. CDP 4 dehydro 6 deoxyglucose reductase (CDP4D6DGLCRx)
   H+ + Nicotinamide adenine dinucleotide - reduced + CDP-4-dehydro-6-deoxy-D-glucose => H2O + Nicotinamide adenine dinucleotide + CDP-4-dehydro-3-6-dideoxy-D-glucose  (cytosol)

81. CDP abequose synthase (CDPABEQS)
   H+ + Nicotinamide adenine dinucleotide - reduced + CDP-4-dehydro-3-6-dideoxy-D-glucose => Nicotinamide adenine dinucleotide + CDP-abequose  (cytosol)

82. Glucose-1-phosphate thymidylyltransferase (G1PTT), EC 2.7.7.24
   DTTP + D-Glucose 1-phosphate + H+ => DTDPglucose + Diphosphate  (cytosol)
   Genes: WP_014275669.1 or WP_014277206.1

83. DTDPglucose 4,6-dehydratase (TDPGDH), EC 4.2.1.46
   DTDPglucose => DTDP-4-dehydro-6-deoxy-D-glucose + H2O  (cytosol)
   Genes: WP_006620126.1 or WP_006620185.1 or WP_014277145.1

84. DTDP-4-dehydrorhamnose 3,5-epimerase (TDPDRE), EC 5.1.3.13
   DTDP-4-dehydro-6-deoxy-D-glucose => DTDP-4-dehydro-6-deoxy-L-mannose  (cytosol)
   Genes: WP_014275717.1

85. DTDP-4-dehydrorhamnose reductase (TDPDRR), EC 1.1.1.133
   DTDP-4-dehydro-6-deoxy-L-mannose + H+ + Nicotinamide adenine dinucleotide phosphate - reduced => DTDP-L-rhamnose + Nicotinamide adenine dinucleotide phosphate  (cytosol)
   Genes: WP_014274790.1 or WP_014275718.1

86. UTP-glucose-1-phosphate uridylyltransferase (irreversible) (GALUi), EC 2.7.7.9
   D-Glucose 1-phosphate + H+ + UTP => Diphosphate + UDPglucose  (cytosol)
   Genes: WP_006617557.1 or WP_014275719.1

87. UDPglucose 6-dehydrogenase (UDPGD), EC 1.1.1.22
   H2O + 2 Nicotinamide adenine dinucleotide + UDPglucose => 3 H+ + 2 Nicotinamide adenine dinucleotide - reduced + UDP-D-glucuronate  (cytosol)
   Genes: WP_006620029.1

88. Glutamine-fructose-6-phosphate transaminase (GF6PTA), EC 2.6.1.16
   D-Fructose 6-phosphate + L-Glutamine => D-Glucosamine 6-phosphate + L-Glutamate  (cytosol)
   Genes: WP_006619686.1

89. Phosphoglucosamine mutase (PGAMT), EC 5.4.2.10
   D-Glucosamine 1-phosphate <=> D-Glucosamine 6-phosphate  (cytosol)
   Genes: WP_014276191.1 or WP_014276861.1

90. Glutamate racemase (GLUR), EC 5.1.1.3
   D-Glutamate <=> L-Glutamate  (cytosol)
   Genes: WP_006619119.1

91. Mannose-1-phosphate guanylyltransferase (GDP) (MAN1PT2), EC 2.7.7.22
   GDP + H+ + D-Mannose 1-phosphate => GDP-D-mannose + Phosphate  (cytosol)
   Genes: WP_006617025.1 or WP_006619287.1

92. GDP-mannose mannosyl hydrolase (GDPMNH)
   GDP-D-mannose + H2O => GDP + H+ + D-Mannose  (cytosol)

93. Myo-inositol 1-phosphatase (MI1PP), EC 3.1.3.25
   H2O + 1D-myo-Inositol 1-phosphate => Myo-Inositol + Phosphate  (cytosol)
   Genes: WP_006618759.1

94. O-antigen Acetyl-Transferase (OACT)
   Acetyl-CoA + Undecaprenyl diphosphate galactose-rhamnose-mannose-abequose => Coenzyme A + Undecaprenyl diphosphate galactose-rhamnose-mannose-abequose-acetyl  (cytosol)

95. Undecaprenyl-diphosphatase (UDCPDP)
   H2O + Undecaprenyl diphosphate => H+ + Phosphate + Undecaprenyl phosphate  (cytosol)
   Genes: WP_014277283.1